UDP-alpha-D-xylose biosynthesis in Ceratitis capitata

Class: Nucleotide-sugar biosynthesis. Proteins placed by automatic annotation (unreviewed entries).

Sub-pathway: UDP-alpha-D-xylose from UDP-alpha-D-glucuronate
Step 1 of 1: UDP-glucuronate decarboxylase (EC 4.1.1.35). Genes: UXS1 (W8BUR8)
  UDP-alpha-D-glucuronate + H(+) = UDP-alpha-D-xylose + CO2 [RHEA:23916]

Not placed at a step:
Other members. Genes: UXS1 (W8CAA5), CCAP1982_LOCUS13038 (A0A811V521)
